Solute transport > carrier-mediated transport > ZIP family > metal cation transporter (IAR)
Ceratophyllum demersum, MapMan bin assignment (PLAZA 5.0)

Identifier: 24.2.11.3
Parent bin: Solute transport > carrier-mediated transport > ZIP family

Genes assigned to this bin (2):
- CDE05G2094
- CDE05G3246
